TAMM41: predicted functional interactions
Reactome functional interaction network. Organism: Homo sapiens.

- TAMM41 has a predicted functional interaction (classifier score) with CDS2 (0.90).